XMP biosynthesis via de novo pathway in Sphingorhabdus lacus

Class: Purine metabolism. Proteins placed by automatic annotation (unreviewed entries).

Sub-pathway: XMP from IMP
Step 1 of 1: IMP dehydrogenase (EC 1.1.1.205). Genes: guaB (EUU25_05595, A0A6I6L839)
  IMP + NAD(+) + H2O = XMP + NADH + H(+) [RHEA:11708]
